Organism: Aurantiacibacter luteus. Proteins placed by automatic annotation (unreviewed entries).

Other members. Genes: lspA (AAW00_09100, A0A0G9MUH7)

Pathway: lipoprotein biosynthesis (signal peptide cleavage) (protein modification) in Aurantiacibacter luteus.
